IMP biosynthesis via de novo pathway in Lutibacter oricola

Class: Purine metabolism. Proteins placed by automatic annotation (unreviewed entries).

Sub-pathway: IMP from 5-formamido-1-(5-phospho-D-ribosyl)imidazole-4-carboxamide
Step 1 of 1: IMP cyclohydrolase (EC 3.5.4.10); phosphoribosylaminoimidazolecarboxamide formyltransferase (EC 2.1.2.3). Genes: purH (SAMN05444411_10598, A0A1H3BF57)
  IMP + H2O = 5-formamido-1-(5-phospho-D-ribosyl)imidazole-4-carboxamide [RHEA:18445]
  (6R)-10-formyltetrahydrofolate + 5-amino-1-(5-phospho-beta-D-ribosyl)imidazole-4-carboxamide = 5-formamido-1-(5-phospho-D-ribosyl)imidazole-4-carboxamide + (6S)-5,6,7,8-tetrahydrofolate [RHEA:22192]

Sub-pathway: N(1)-(5-phospho-D-ribosyl)glycinamide from 5-phospho-alpha-D-ribose 1-diphosphate
Step 2 of 2: phosphoribosylamine--glycine ligase (EC 6.3.4.13). Genes: purD (SAMN05444411_107122, A0A1H3DDF5)
  5-phospho-beta-D-ribosylamine + glycine + ATP = N(1)-(5-phospho-beta-D-ribosyl)glycinamide + ADP + phosphate + H(+) [RHEA:17453]

Sub-pathway: N(2)-formyl-N(1)-(5-phospho-D-ribosyl)glycinamide from N(1)-(5-phospho-D-ribosyl)glycinamide (10-formyl THF route)
Step 1 of 1: phosphoribosylglycinamide formyltransferase 1 (EC 2.1.2.2). Genes: purN (SAMN05444411_10710, A0A1H3D085)
  N(1)-(5-phospho-beta-D-ribosyl)glycinamide + (6R)-10-formyltetrahydrofolate = N(2)-formyl-N(1)-(5-phospho-beta-D-ribosyl)glycinamide + (6S)-5,6,7,8-tetrahydrofolate + H(+) [RHEA:15053]

Sub-pathway: 5-amino-1-(5-phospho-D-ribosyl)imidazole from N(2)-formyl-N(1)-(5-phospho-D-ribosyl)glycinamide
Step 1 of 2: phosphoribosylformylglycinamidine synthase (EC 6.3.5.3). Genes: purL (SAMN05444411_102125, A0A1H2W796)
  N(2)-formyl-N(1)-(5-phospho-beta-D-ribosyl)glycinamide + L-glutamine + ATP + H2O = 2-formamido-N(1)-(5-O-phospho-beta-D-ribosyl)acetamidine + L-glutamate + ADP + phosphate + H(+) [RHEA:17129]
Step 2 of 2: phosphoribosylformylglycinamidine cyclo-ligase (EC 6.3.3.1). Genes: SAMN05444411_11516 (A0A1H3GNX1)
  2-formamido-N(1)-(5-O-phospho-beta-D-ribosyl)acetamidine + ATP = 5-amino-1-(5-phospho-beta-D-ribosyl)imidazole + ADP + phosphate + H(+) [RHEA:23032]

Sub-pathway: 5-amino-1-(5-phospho-D-ribosyl)imidazole-4-carboxylate from 5-amino-1-(5-phospho-D-ribosyl)imidazole (N5-CAIR route)
Step 1 of 2: 5-(carboxyamino)imidazole ribonucleotide synthase (EC 6.3.4.18). Genes: purK (SAMN05444411_10975, A0A1H3EGW5)
  5-amino-1-(5-phospho-beta-D-ribosyl)imidazole + hydrogencarbonate + ATP = 5-carboxyamino-1-(5-phospho-D-ribosyl)imidazole + ADP + phosphate + 2 H(+) [RHEA:19317]
Step 2 of 2: 5-(carboxyamino)imidazole ribonucleotide mutase (EC 5.4.99.18). Genes: purE (SAMN05444411_10976, A0A1H3EEZ2)
  5-carboxyamino-1-(5-phospho-D-ribosyl)imidazole + H(+) = 5-amino-1-(5-phospho-D-ribosyl)imidazole-4-carboxylate [RHEA:13193]

Sub-pathway: 5-amino-1-(5-phospho-D-ribosyl)imidazole-4-carboxamide from 5-amino-1-(5-phospho-D-ribosyl)imidazole-4-carboxylate
Step 1 of 2: phosphoribosylaminoimidazolesuccinocarboxamide synthase (EC 6.3.2.6). Genes: purC (SAMN05444411_10439, A0A1H3A6H3)
  5-amino-1-(5-phospho-D-ribosyl)imidazole-4-carboxylate + L-aspartate + ATP = (2S)-2-[5-amino-1-(5-phospho-beta-D-ribosyl)imidazole-4-carboxamido]succinate + ADP + phosphate + 2 H(+) [RHEA:22628]
Step 2 of 2: adenylosuccinate lyase (EC 4.3.2.2). Genes: SAMN05444411_11043 (A0A1H3EW31)
  N(6)-(1,2-dicarboxyethyl)-AMP = fumarate + AMP [RHEA:16853]
  (2S)-2-[5-amino-1-(5-phospho-beta-D-ribosyl)imidazole-4-carboxamido]succinate = 5-amino-1-(5-phospho-beta-D-ribosyl)imidazole-4-carboxamide + fumarate [RHEA:23920]

Sub-pathway: formate from 10-formyl-5,6,7,8-tetrahydrofolate
Step 1 of 1: formyltetrahydrofolate deformylase (EC 3.5.1.10). Genes: purU (SAMN05444411_10520, A0A1H3B648)
  (6R)-10-formyltetrahydrofolate + H2O = (6S)-5,6,7,8-tetrahydrofolate + formate + H(+) [RHEA:19833]
